MapMan bin: Solute transport > channels > VIC superfamily > cation channel (DMI1)
Species: Cucumis sativus L.
Database: MapMan bin assignment (PLAZA 5.0)
Identifier: 24.3.2.5
Parent bin: Solute transport > channels > VIC superfamily

Genes assigned to this bin (4):
CsaV3_5G030100, CsaV3_5G030110, CsaV3_5G029810, CsaV3_3G012690
